Organism: Albidovulum aquaemixtae. Proteins placed by automatic annotation (unreviewed entries).

Member: glucosamine-1-phosphate N-acetyltransferase (EC 2.3.1.157); UDP-N-acetylglucosamine diphosphorylase (EC 2.7.7.23). Genes: glmU_2 (DEA8626_02762, A0A2R8BJX9)
  alpha-D-glucosamine 1-phosphate + acetyl-CoA = N-acetyl-alpha-D-glucosamine 1-phosphate + CoA + H(+) [RHEA:13725]
  N-acetyl-alpha-D-glucosamine 1-phosphate + UTP + H(+) = UDP-N-acetyl-alpha-D-glucosamine + diphosphate [RHEA:13509]
Member: UDP-3-O-(3-hydroxymyristoyl)glucosamine N-acyltransferase (EC 2.3.1.191). Genes: lpxD (DEA8626_01421, A0A2R8B5T5)
  a UDP-3-O-[(3R)-3-hydroxyacyl]-alpha-D-glucosamine + a (3R)-hydroxyacyl-[ACP] = a UDP-2-N,3-O-bis[(3R)-3-hydroxyacyl]-alpha-D-glucosamine + holo-[ACP] + H(+) [RHEA:53836]

Pathway: LPS lipid A biosynthesis (bacterial outer membrane biogenesis) in Albidovulum aquaemixtae.
